A KEGG organism pathway
Organism: Geomonas oryzisoli (Prokaryotes > Bacteria > Thermodesulfobacteriota > Geomonas)
Projected from a reference pathway through KEGG orthologs, so not all of it need apply to this organism.
Only part of this genome's gene assignments is listed here.

[Reactions]
  UDP-glucose <=> UDP-glucuronate. UDP-glucose + H2O + 2 NAD+ <=> UDP-glucuronate + 2 NADH + 2 H+ (R00286, EC 1.1.1.22). Catalysed by UDPglucose 6-dehydrogenase: KP004_10390.
  D-Glucose 1-phosphate => UDP-glucose. UTP + D-Glucose 1-phosphate <=> Diphosphate + UDP-glucose (R00289, EC 2.7.7.9). Catalysed by UTP--glucose-1-phosphate uridylyltransferase: galU (KP004_12640).
  4-Deoxy-L-threo-hex-4-enopyranuronate <=> 5-Dehydro-4-deoxy-D-glucuronate (R13196, EC 4.2.99.25). Catalysed by unsaturated pyranuronate lyase: KP004_03895.
  D-Ribulose 5-phosphate <=> D-Xylulose 5-phosphate (R01529, EC 5.1.3.1). Catalysed by ribulose-phosphate 3-epimerase: rpe (KP004_16985).

This pathway is Pentose and glucuronate interconversions - Geomonas oryzisoli.
KEGG pathway ger00040
Class: Metabolism > Carbohydrate metabolism
